DNA replication in Streptomyces luteogriseus

Class: Genetic information processing. Proteins placed by automatic annotation (unreviewed entries).

Member: ribonucleoside-diphosphate reductase (EC 1.17.4.1). Genes: BJ965_002575 (A0A7W7DLM3), BJ965_002574 (A0A7W7DNV6)
  a 2'-deoxyribonucleoside 5'-diphosphate + [thioredoxin]-disulfide + H2O = a ribonucleoside 5'-diphosphate + [thioredoxin]-dithiol [RHEA:23252]
